A KEGG organism pathway
Organism: Acidianus hospitalis (Prokaryotes > Archaea > Thermoproteota > Acidianus)
Derived from the reference map by orthology, which does not show that the pathway is active here.

[Reaction sequence 1 (genes listed for only part of it)]
1. GTP => Formamidopyrimidine nucleoside triphosphate. GTP + H2O <=> Formamidopyrimidine nucleoside triphosphate (R00428, EC 3.5.4.16). Catalysed by GTP cyclohydrolase IA: Ahos_1274.
2. Formamidopyrimidine nucleoside triphosphate => 2,5-Diaminopyrimidine nucleoside triphosphate. Formamidopyrimidine nucleoside triphosphate + H2O <=> 2,5-Diaminopyrimidine nucleoside triphosphate + Formate (R05046, EC 3.5.4.16). Catalysed by GTP cyclohydrolase IA: Ahos_1274.
3. 2,5-Diaminopyrimidine nucleoside triphosphate <=> 2,5-Diamino-6-(5'-triphosphoryl-3',4'-trihydroxy-2'-oxopentyl)-amino-4-oxopyrimidine (R05048, EC 3.5.4.16). Catalysed by GTP cyclohydrolase IA: Ahos_1274.
4. 2,5-Diamino-6-(5'-triphosphoryl-3',4'-trihydroxy-2'-oxopentyl)-amino-4-oxopyrimidine => 7,8-Dihydroneopterin 3'-triphosphate. 7,8-Dihydroneopterin 3'-triphosphate + H2O <=> 2,5-Diamino-6-(5'-triphosphoryl-3',4'-trihydroxy-2'-oxopentyl)-amino-4-oxopyrimidine (R04639, EC 3.5.4.16). Catalysed by GTP cyclohydrolase IA: Ahos_1274.
5. 7,8-Dihydroneopterin 3'-triphosphate => 6-Carboxy-5,6,7,8-tetrahydropterin. 7,8-Dihydroneopterin 3'-triphosphate + H2O <=> 6-Carboxy-5,6,7,8-tetrahydropterin + Acetaldehyde + Triphosphate (R09959, EC 4.1.2.50). Catalysed by 6-pyruvoyltetrahydropterin/6-carboxytetrahydropterin synthase: Ahos_2207.
6. 6-Carboxy-5,6,7,8-tetrahydropterin => 7-Carboxy-7-carbaguanine. 6-Carboxy-5,6,7,8-tetrahydropterin <=> 7-Carboxy-7-carbaguanine + Ammonia (R10002, EC 4.3.99.3). Catalysed by 7-carboxy-7-deazaguanine synthase: Ahos_1814.
7. 7-Carboxy-7-carbaguanine => 7-Cyano-7-carbaguanine. 2 ATP + Ammonia + 7-Carboxy-7-carbaguanine <=> 2 AMP + 2 Diphosphate + 7-Cyano-7-carbaguanine (R09978, EC 6.3.4.20). Catalysed by 7-cyano-7-deazaguanine synthase: Ahos_1792, Ahos_1477.
8. 7-Cyano-7-carbaguanine => 7-Aminomethyl-7-carbaguanine. Reaction R07605. No gene is listed for this step.

[Further reactions]
6-(Hydroxymethyl)-7,8-dihydropterin => 6-Hydroxymethyl-7,8-dihydropterin diphosphate. ATP + 6-(Hydroxymethyl)-7,8-dihydropterin <=> AMP + 6-Hydroxymethyl-7,8-dihydropterin diphosphate (R03503, EC 2.7.6.3). Catalysed by 2-amino-4-hydroxy-6-hydroxymethyldihydropteridine diphosphokinase: Ahos_2202.
7,8-Dihydroneopterin 3'-triphosphate => 6-Pyruvoyltetrahydropterin. 7,8-Dihydroneopterin 3'-triphosphate <=> 6-Pyruvoyltetrahydropterin + Triphosphate (R04286, EC 4.2.3.12). Catalysed by 6-pyruvoyltetrahydropterin/6-carboxytetrahydropterin synthase: Ahos_2207.
GTP => (8S)-3',8-Cyclo-7,8-dihydroguanosine 5'-triphosphate. GTP + S-Adenosyl-L-methionine + Reduced acceptor <=> (8S)-3',8-Cyclo-7,8-dihydroguanosine 5'-triphosphate + 5'-Deoxyadenosine + L-Methionine + Acceptor (R09394, EC 4.1.99.22). Catalysed by GTP 3',8-cyclase: Ahos_1276.
(8S)-3',8-Cyclo-7,8-dihydroguanosine 5'-triphosphate => Precursor Z. (8S)-3',8-Cyclo-7,8-dihydroguanosine 5'-triphosphate + H2O <=> Precursor Z + Diphosphate (R11372, EC 4.6.1.17). Catalysed by cyclic pyranopterin monophosphate synthase: Ahos_0520.
4-(beta-D-Ribofuranosyl)aniline 5'-phosphate + 6-Hydroxymethyl-7,8-dihydropterin diphosphate => N-[(7,8-Dihydropterin-6-yl)methyl]-4-(beta-D-ribofuranosyl)aniline 5'-phosphate. 6-Hydroxymethyl-7,8-dihydropterin diphosphate + 4-(beta-D-Ribofuranosyl)aniline 5'-phosphate <=> N-[(7,8-Dihydropterin-6-yl)methyl]-4-(beta-D-ribofuranosyl)aniline 5'-phosphate + Diphosphate (R10339, EC 2.5.1.105). Catalysed by 7,8-dihydropterin-6-yl-methyl-4-(beta-D-ribofuranosyl)aminobenzene 5'-phosphate synthase: Ahos_0221.
4a-Hydroxytetrahydrobiopterin => Dihydrobiopterin. 4a-Hydroxytetrahydrobiopterin <=> Dihydrobiopterin + H2O (R04734, EC 4.2.1.96). Catalysed by 4a-hydroxytetrahydrobiopterin dehydratase: Ahos_0003.
5-Phospho-alpha-D-ribose 1-diphosphate + 4-Hydroxybenzoate => 4-(beta-D-Ribofuranosyl)phenol 5'-phosphate. 5-Phospho-alpha-D-ribose 1-diphosphate + 4-Hydroxybenzoate <=> 4-(beta-D-Ribofuranosyl)phenol 5'-phosphate + CO2 + Diphosphate (R11102, EC 2.4.2.54). Catalysed by beta-ribofuranosylaminobenzene 5'-phosphate synthase: Ahos_1268.

This pathway is Folate biosynthesis - Acidianus hospitalis.
KEGG pathway aho00790
Class: Metabolism > Metabolism of cofactors and vitamins

[Modules complete in this genome]
Molybdenum cofactor biosynthesis, GTP => molybdenum cofactor (M00880)
